Arginine biosynthesis - Methanosarcina mangrovi
KEGG pathway mmaj00220
Organism: Methanosarcina mangrovi (Prokaryotes > Archaea > Methanobacteriota > Methanosarcina)
Derived from the reference map by orthology, which does not show that the pathway is active here.
Only part of this genome's gene assignments is listed here.
Class: Metabolism > Amino acid metabolism

[Ornithine-ammonia cycle (module M00978, partly present)]
(1) Ammonia => L-Glutamine. Reaction R00253.
(2) L-Glutamine => Carbamoyl phosphate. 2 ATP + L-Glutamine + HCO3- + H2O <=> 2 ADP + Orthophosphate + L-Glutamate + Carbamoyl phosphate (R00575, EC 6.3.5.5). Catalysed by carbamoyl-phosphate synthase large subunit: carB (ACSAZL_08790); carbamoyl-phosphate synthase small subunit: carA (ACSAZL_08795).
(3) Carbamoyl phosphate => L-Citrulline. Carbamoyl phosphate + L-Ornithine <=> Orthophosphate + L-Citrulline (R01398, EC 2.1.3.3). Catalysed by ornithine carbamoyltransferase: argF (ACSAZL_05280).
(4) L-Citrulline => N-(L-Arginino)succinate. Reaction R01954.
(5) N-(L-Arginino)succinate => L-Arginine. N-(L-Arginino)succinate <=> Fumarate + L-Arginine (R01086, EC 4.3.2.1). Catalysed by argininosuccinate lyase: argH (ACSAZL_14220).
(6) L-Arginine => CO2 + Ammonia. Reaction R13308.

[Further reactions]
  N-Acetyl-L-glutamate => N-Acetyl-L-glutamate 5-phosphate. ATP + N-Acetyl-L-glutamate <=> ADP + N-Acetyl-L-glutamate 5-phosphate (R02649, EC 2.7.2.8). Catalysed by acetylglutamate kinase: argB (ACSAZL_21250).
  N-Acetyl-L-glutamate 5-phosphate => N-Acetyl-L-glutamate 5-semialdehyde. N-Acetyl-L-glutamate 5-semialdehyde + Orthophosphate + NADP+ <=> N-Acetyl-L-glutamate 5-phosphate + NADPH + H+ (R03443, EC 1.2.1.38). Catalysed by N-acetyl-gamma-glutamyl-phosphate reductase: argC (ACSAZL_03730).
  L-Glutamine => Ammonia. L-Glutamine + H2O <=> L-Glutamate + Ammonia (R00256, EC 3.5.1.2, 6.3.5.5). Catalysed by carbamoyl-phosphate synthase large subunit: carB; carbamoyl-phosphate synthase small subunit: carA; phosphoribosylformylglycinamidine synthase subunit PurQ / glutaminase: purQ (ACSAZL_13360).
